7-cyano-7-deazaguanine biosynthesis in Marinicauda salina

Class: Purine metabolism. Proteins placed by automatic annotation (unreviewed entries).

Member: 6-carboxytetrahydropterin synthase (EC 4.1.2.50). Genes: DDZ18_10745 (A0A2U2BRP0)
  7,8-dihydroneopterin 3'-triphosphate + H2O = 6-carboxy-5,6,7,8-tetrahydropterin + triphosphate + acetaldehyde + 2 H(+) [RHEA:27966]
Member: 7-carboxy-7-deazaguanine synthase (EC 4.3.99.3). Genes: queE (DDZ18_11015, A0A2U2BRW6)
  6-carboxy-5,6,7,8-tetrahydropterin + H(+) = 7-carboxy-7-carbaguanine + NH4(+) [RHEA:27974]
Member: 7-cyano-7-deazaguanine synthase (EC 6.3.4.20). Genes: queC (DDZ18_11020, A0A2U2BRU2)
  7-carboxy-7-carbaguanine + NH4(+) + 2 ATP = 7-cyano-7-carbaguanine + 2 AMP + 2 diphosphate + 2 H(+) [RHEA:27982]
